A KEGG organism pathway
Organism: Christensenella minuta (Prokaryotes > Bacteria > Clostridia > Christensenella)
The steps and any description are KEGG's general ones. This genome's genes are matched to them by orthology.

Reactions
  L-Methionine => S-Adenosyl-L-methionine. Orthophosphate + Diphosphate + S-Adenosyl-L-methionine <=> ATP + L-Methionine + H2O (R00177, EC 2.5.1.6). Catalysed by S-adenosylmethionine synthetase: B1H56_08775.
  cis-beta-D-Glucosyl-2-hydroxycinnamate => cis-2-Hydroxycinnamate. cis-beta-D-Glucosyl-2-hydroxycinnamate + H2O <=> cis-2-Hydroxycinnamate + D-Glucose (R04998, EC 3.2.1.21). Catalysed by beta-glucosidase: B1H56_01210, B1H56_01230, B1H56_08870.

Name of this pathway: Biosynthesis of various plant secondary metabolites - Christensenella minuta
KEGG pathway cmiu00999
Class: Metabolism > Biosynthesis of other secondary metabolites
